DTMP biosynthesis via salvage pathway in Folsomia candida

Class: Pyrimidine metabolism. Proteins placed by automatic annotation (unreviewed entries).

Sub-pathway: dTMP from thymine
Step 1 of 2: thymidine phosphorylase (EC 2.4.2.4); pyrimidine-nucleoside phosphorylase (EC 2.4.2.2). Genes: Fcan01_06355 (A0A226EQT6)
  thymidine + phosphate = 2-deoxy-alpha-D-ribose 1-phosphate + thymine [RHEA:16037]
